A KEGG organism pathway
Organism: Thiosulfativibrio zosterae (Prokaryotes > Bacteria > other Gammaproteobacteria > Thiosulfativibrio)
Genes are placed on KEGG's reference pathway by orthology. The organism may not use every step.

Reactions:
  Phenylpyruvate <=> L-Phenylalanine. L-Phenylalanine + 2-Oxoglutarate <=> Phenylpyruvate + L-Glutamate (R00694, EC 2.6.1.1, 2.6.1.9). Catalysed by aspartate aminotransferase: aatA (THMIRHAT_05160); histidinol-phosphate aminotransferase: hisC1 (THMIRHAT_01750), hisC2 (THMIRHAT_13350).
  D-Phenylalanine <=> Phenylpyruvate. D-Phenylalanine + 2-Oxoglutarate <=> Phenylpyruvate + D-Glutamate (R01582, EC 2.6.1.21). Catalysed by D-alanine transaminase: THMIRHAT_07660.
  2-Phenylacetamide => Phenylacetic acid. 2-Phenylacetamide + H2O <=> Phenylacetic acid + Ammonia (R02540, EC 3.5.1.4). Catalysed by amidase: THMIRHAT_16600.

This pathway is Phenylalanine metabolism - Thiosulfativibrio zosterae.
KEGG pathway tzo00360
Class: Metabolism > Amino acid metabolism
